Organism: Rhodotorula toruloides. Proteins placed by automatic annotation (unreviewed entries).

Member: 2-methoxy-6-polyprenyl-1,4-benzoquinol methylase (EC 2.1.1.201). Genes: FGENESH: predicted gene_12.131 (BN2166_0059710, A0A0K3CNQ2)
  a 2-methoxy-6-(all-trans-polyprenyl)benzene-1,4-diol + S-adenosyl-L-methionine = a 5-methoxy-2-methyl-3-(all-trans-polyprenyl)benzene-1,4-diol + S-adenosyl-L-homocysteine + H(+) [RHEA:28286]
Member: 3-demethylubiquinol 3-O-methyltransferase (EC 2.1.1.64); polyprenyldihydroxybenzoate methyltransferase (EC 2.1.1.114). Genes: FGENESH: predicted gene_16.107 (BN2166_0070810, A0A0K3CRU1)
  a 3-demethylubiquinol + S-adenosyl-L-methionine = a ubiquinol + S-adenosyl-L-homocysteine + H(+) [RHEA:44380]
  a 3-demethylubiquinone + S-adenosyl-L-methionine = a ubiquinone + S-adenosyl-L-homocysteine [RHEA:81215]
  a 3,4-dihydroxy-5-(all-trans-polyprenyl)benzoate + S-adenosyl-L-methionine = a 4-hydroxy-3-methoxy-5-(all-trans-polyprenyl)benzoate + S-adenosyl-L-homocysteine + H(+) [RHEA:44452]
Member: 4-hydroxybenzoate polyprenyltransferase (EC 2.5.1.39). Genes: FGENESH: predicted gene_7.123 (BN2166_0037380, A0A0K3CH07)
  an all-trans-polyprenyl diphosphate + 4-hydroxybenzoate = a 4-hydroxy-3-(all-trans-polyprenyl)benzoate + diphosphate [RHEA:44504]
Member: 3-demethoxyubiquinol 3-hydroxylase (EC 1.14.99.60). Genes: FGENESH: predicted gene_8.303 (BN2166_0044480, A0A0K3CIW6)
  a 5-methoxy-2-methyl-3-(all-trans-polyprenyl)benzene-1,4-diol + AH2 + O2 = a 3-demethylubiquinol + A + H2O [RHEA:50908]
Member: 4-hydroxy-3-methoxy-5-polyprenylbenzoate decarboxylase (EC 4.1.1.130). Genes: FGENESH: predicted gene_10.331 (BN2166_0054940, A0A0K3CKZ8)
  a 4-hydroxy-3-methoxy-5-(all-trans-polyprenyl)benzoate + H(+) = a 2-methoxy-6-(all-trans-polyprenyl)phenol + CO2 [RHEA:81179]

Pathway: ubiquinone biosynthesis (cofactor biosynthesis) in Rhodotorula toruloides.
